A KEGG organism pathway
Organism: Megasphaera stantonii (Prokaryotes > Bacteria > other Bacillota > Megasphaera)
Projected from a reference pathway through KEGG orthologs, so not all of it need apply to this organism.

Reaction sequence 1 (genes listed for only part of it)
1. Acetyl-CoA <=> Malonyl-CoA. ATP + Acetyl-CoA + HCO3- <=> ADP + Orthophosphate + Malonyl-CoA (R00742, EC 6.4.1.2). Catalysed by acetyl-CoA carboxylase, biotin carboxylase subunit: accC (DKB62_05775); acetyl-CoA carboxylase biotin carboxyl carrier protein: accB (DKB62_05780).
2. Malonyl-CoA => Malonyl-[acyl-carrier protein]. Malonyl-CoA + Acyl-carrier protein <=> CoA + Malonyl-[acyl-carrier protein] (R01626, EC 2.3.1.39). Catalysed by [acyl-carrier-protein] S-malonyltransferase: fabD (DKB62_09115).
3. From the substrate of step 1: Acetyl-CoA => Acetyl-[acyl-carrier protein]. Reaction R01624. No gene is listed for this step.
4. Acetyl-[acyl-carrier protein] + Malonyl-[acyl-carrier protein] => Acetoacetyl-[acp]. Acetyl-[acyl-carrier protein] + Malonyl-[acyl-carrier protein] <=> Acetoacetyl-[acp] + CO2 + Acyl-carrier protein (R04355, EC 2.3.1.179). Catalysed by 3-oxoacyl-[acyl-carrier-protein] synthase II: fabF (DKB62_09135).
  Alternative to steps 3-4: Acetyl-CoA + Malonyl-[acyl-carrier protein] => Acetoacetyl-[acp]. Acetyl-CoA + Malonyl-[acyl-carrier protein] <=> Acetoacetyl-[acp] + CoA + CO2 (R10707, EC 2.3.1.180). Catalysed by 3-oxoacyl-[acyl-carrier-protein] synthase III: DKB62_09110.

Further reactions
  Acetoacetyl-[acp] <=> (3R)-3-Hydroxybutanoyl-[acyl-carrier protein]. (3R)-3-Hydroxybutanoyl-[acyl-carrier protein] + NADP+ <=> Acetoacetyl-[acp] + NADPH + H+ (R04533, EC 1.1.1.100). Catalysed by 3-oxoacyl-[acyl-carrier protein] reductase: DKB62_09120.
  (3R)-3-Hydroxybutanoyl-[acyl-carrier protein] <=> But-2-enoyl-[acyl-carrier protein]. (3R)-3-Hydroxybutanoyl-[acyl-carrier protein] <=> But-2-enoyl-[acyl-carrier protein] + H2O (R04428, EC 4.2.1.59). Catalysed by 3-hydroxyacyl-[acyl-carrier-protein] dehydratase: fabZ (DKB62_09000).
  Butyryl-[acp] + Malonyl-[acyl-carrier protein] => 3-Oxohexanoyl-[acp]. Butyryl-[acp] + Malonyl-[acyl-carrier protein] <=> 3-Oxohexanoyl-[acp] + CO2 + Acyl-carrier protein (R04952, EC 2.3.1.179). Catalysed by 3-oxoacyl-[acyl-carrier-protein] synthase II: fabF.
  3-Oxohexanoyl-[acp] <=> (3R)-3-Hydroxyhexanoyl-[acyl-carrier protein]. (3R)-3-Hydroxyhexanoyl-[acyl-carrier protein] + NADP+ <=> 3-Oxohexanoyl-[acp] + NADPH + H+ (R04953, EC 1.1.1.100). Catalysed by 3-oxoacyl-[acyl-carrier protein] reductase: DKB62_09120.
  (3R)-3-Hydroxyhexanoyl-[acyl-carrier protein] <=> trans-Hex-2-enoyl-[acp]. (3R)-3-Hydroxyhexanoyl-[acyl-carrier protein] <=> trans-Hex-2-enoyl-[acp] + H2O (R04954, EC 4.2.1.59). Catalysed by 3-hydroxyacyl-[acyl-carrier-protein] dehydratase: fabZ.
  Hexanoyl-[acp] + Malonyl-[acyl-carrier protein] => 3-Oxooctanoyl-[acp]. Hexanoyl-[acp] + Malonyl-[acyl-carrier protein] <=> 3-Oxooctanoyl-[acp] + CO2 + Acyl-carrier protein (R04957, EC 2.3.1.179). Catalysed by 3-oxoacyl-[acyl-carrier-protein] synthase II: fabF.
  3-Oxooctanoyl-[acp] <=> (3R)-3-Hydroxyoctanoyl-[acyl-carrier protein]. (3R)-3-Hydroxyoctanoyl-[acyl-carrier protein] + NADP+ <=> 3-Oxooctanoyl-[acp] + NADPH + H+ (R04536, EC 1.1.1.100). Catalysed by 3-oxoacyl-[acyl-carrier protein] reductase: DKB62_09120.
  (3R)-3-Hydroxyoctanoyl-[acyl-carrier protein] <=> trans-Oct-2-enoyl-[acp]. (3R)-3-Hydroxyoctanoyl-[acyl-carrier protein] <=> trans-Oct-2-enoyl-[acp] + H2O (R04537, EC 4.2.1.59). Catalysed by 3-hydroxyacyl-[acyl-carrier-protein] dehydratase: fabZ.
  Octanoyl-[acp] + Malonyl-[acyl-carrier protein] => 3-Oxodecanoyl-[acp]. Octanoyl-[acp] + Malonyl-[acyl-carrier protein] <=> 3-Oxodecanoyl-[acp] + CO2 + Acyl-carrier protein (R04960, EC 2.3.1.179). Catalysed by 3-oxoacyl-[acyl-carrier-protein] synthase II: fabF.
  3-Oxodecanoyl-[acp] <=> (3R)-3-Hydroxydecanoyl-[acyl-carrier protein]. (3R)-3-Hydroxydecanoyl-[acyl-carrier protein] + NADP+ <=> 3-Oxodecanoyl-[acp] + NADPH (R04534, EC 1.1.1.100). Catalysed by 3-oxoacyl-[acyl-carrier protein] reductase: DKB62_09120.
  (3R)-3-Hydroxydecanoyl-[acyl-carrier protein] <=> trans-Dec-2-enoyl-[acp]. (3R)-3-Hydroxydecanoyl-[acyl-carrier protein] <=> trans-Dec-2-enoyl-[acp] + H2O (R04535, EC 4.2.1.59). Catalysed by 3-hydroxyacyl-[acyl-carrier-protein] dehydratase: fabZ.
  Decanoyl-[acp] + Malonyl-[acyl-carrier protein] => 3-Oxododecanoyl-[acp]. Decanoyl-[acp] + Malonyl-[acyl-carrier protein] <=> 3-Oxododecanoyl-[acp] + CO2 + Acyl-carrier protein (R04963, EC 2.3.1.179). Catalysed by 3-oxoacyl-[acyl-carrier-protein] synthase II: fabF.
  3-Oxododecanoyl-[acp] <=> (3R)-3-Hydroxydodecanoyl-[acyl-carrier protein]. (3R)-3-Hydroxydodecanoyl-[acyl-carrier protein] + NADP+ <=> 3-Oxododecanoyl-[acp] + NADPH + H+ (R04964, EC 1.1.1.100). Catalysed by 3-oxoacyl-[acyl-carrier protein] reductase: DKB62_09120.
  (3R)-3-Hydroxydodecanoyl-[acyl-carrier protein] <=> trans-Dodec-2-enoyl-[acp]. (3R)-3-Hydroxydodecanoyl-[acyl-carrier protein] <=> trans-Dodec-2-enoyl-[acp] + H2O (R04965, EC 4.2.1.59). Catalysed by 3-hydroxyacyl-[acyl-carrier-protein] dehydratase: fabZ.
  Dodecanoyl-[acyl-carrier protein] + Malonyl-[acyl-carrier protein] => 3-Oxotetradecanoyl-[acp]. Dodecanoyl-[acyl-carrier protein] + Malonyl-[acyl-carrier protein] <=> 3-Oxotetradecanoyl-[acp] + CO2 + Acyl-carrier protein (R04726, EC 2.3.1.179). Catalysed by 3-oxoacyl-[acyl-carrier-protein] synthase II: fabF.
  3-Oxotetradecanoyl-[acp] <=> (3R)-3-Hydroxytetradecanoyl-[acyl-carrier protein]. (3R)-3-Hydroxytetradecanoyl-[acyl-carrier protein] + NADP+ <=> 3-Oxotetradecanoyl-[acp] + NADPH + H+ (R04566, EC 1.1.1.100). Catalysed by 3-oxoacyl-[acyl-carrier protein] reductase: DKB62_09120.
  (3R)-3-Hydroxytetradecanoyl-[acyl-carrier protein] <=> trans-Tetradec-2-enoyl-[acp]. (3R)-3-Hydroxytetradecanoyl-[acyl-carrier protein] <=> trans-Tetradec-2-enoyl-[acp] + H2O (R04568, EC 4.2.1.59). Catalysed by 3-hydroxyacyl-[acyl-carrier-protein] dehydratase: fabZ.
  Tetradecanoyl-[acp] + Malonyl-[acyl-carrier protein] => 3-Oxohexadecanoyl-[acp]. Tetradecanoyl-[acp] + Malonyl-[acyl-carrier protein] <=> 3-Oxohexadecanoyl-[acp] + CO2 + Acyl-carrier protein (R04968, EC 2.3.1.179). Catalysed by 3-oxoacyl-[acyl-carrier-protein] synthase II: fabF.
  3-Oxohexadecanoyl-[acp] <=> (3R)-3-Hydroxypalmitoyl-[acyl-carrier protein]. (3R)-3-Hydroxypalmitoyl-[acyl-carrier protein] + NADP+ <=> 3-Oxohexadecanoyl-[acp] + NADPH + H+ (R04543, EC 1.1.1.100). Catalysed by 3-oxoacyl-[acyl-carrier protein] reductase: DKB62_09120.
  (3R)-3-Hydroxypalmitoyl-[acyl-carrier protein] <=> trans-Hexadec-2-enoyl-[acp]. (3R)-3-Hydroxypalmitoyl-[acyl-carrier protein] <=> trans-Hexadec-2-enoyl-[acp] + H2O (R04544, EC 4.2.1.59). Catalysed by 3-hydroxyacyl-[acyl-carrier-protein] dehydratase: fabZ.
  Hexadecanoic acid => Palmitoyl-CoA. ATP + Hexadecanoic acid + CoA <=> AMP + Palmitoyl-CoA + Diphosphate (R01280, EC 6.2.1.3). Catalysed by long-chain-fatty-acid---CoA ligase: DKB62_10340, DKB62_07615.
  Acyl-[acyl-carrier protein] + Malonyl-[acyl-carrier protein] => 3-Oxoacyl-[acyl-carrier protein]. Acyl-[acyl-carrier protein] + Malonyl-[acyl-carrier protein] <=> 3-Oxoacyl-[acyl-carrier protein] + CO2 + Acyl-carrier protein (R02768, EC 2.3.1.179). Catalysed by 3-oxoacyl-[acyl-carrier-protein] synthase II: fabF.
  3-Oxoacyl-[acyl-carrier protein] <=> (3R)-3-Hydroxyacyl-[acyl-carrier protein]. (3R)-3-Hydroxyacyl-[acyl-carrier protein] + NADP+ <=> 3-Oxoacyl-[acyl-carrier protein] + NADPH + H+ (R02767, EC 1.1.1.100). Catalysed by 3-oxoacyl-[acyl-carrier protein] reductase: DKB62_09120.
  (3R)-3-Hydroxyacyl-[acyl-carrier protein] <=> trans-2,3-Dehydroacyl-[acyl-carrier protein]. (3R)-3-Hydroxyacyl-[acyl-carrier protein] <=> trans-2,3-Dehydroacyl-[acyl-carrier protein] + H2O (R10208, EC 4.2.1.59). Catalysed by 3-hydroxyacyl-[acyl-carrier-protein] dehydratase: fabZ.
  Hexadecanoyl-[acp] + Malonyl-[acyl-carrier protein] => 3-Oxostearoyl-[acp]. Hexadecanoyl-[acp] + Malonyl-[acyl-carrier protein] <=> 3-Oxostearoyl-[acp] + Acyl-carrier protein + CO2 (R07762, EC 2.3.1.179). Catalysed by 3-oxoacyl-[acyl-carrier-protein] synthase II: fabF.
  3-Oxostearoyl-[acp] <=> (3R)-3-Hydroxyoctadecanoyl-[acyl-carrier protein]. 3-Oxostearoyl-[acp] + NADPH + H+ <=> (3R)-3-Hydroxyoctadecanoyl-[acyl-carrier protein] + NADP+ (R07763, EC 1.1.1.100). Catalysed by 3-oxoacyl-[acyl-carrier protein] reductase: DKB62_09120.
  (3R)-3-Hydroxyoctadecanoyl-[acyl-carrier protein] <=> (2E)-Octadecenoyl-[acp]. (3R)-3-Hydroxyoctadecanoyl-[acyl-carrier protein] <=> (2E)-Octadecenoyl-[acp] + H2O (R07764, EC 2.3.1.-, 4.2.1.-). Catalysed by 3-hydroxyacyl-[acyl-carrier-protein] dehydratase: fabZ.
  Long-chain fatty acid => Long-chain acyl-CoA. ATP + Long-chain fatty acid + CoA <=> AMP + Diphosphate + Long-chain acyl-CoA (R00390, EC 6.2.1.3). Catalysed by long-chain-fatty-acid---CoA ligase: DKB62_10340, DKB62_07615.

Other genes on the map
  DKB62_09125: acyl carrier protein [K02078]

The pathway described above: Fatty acid biosynthesis - Megasphaera stantonii
KEGG pathway meg00061
Class: Metabolism > Lipid metabolism

Modules complete in this genome
  beta-Oxidation, acyl-CoA synthesis (M00086)
